# Vesicle trafficking > post-Golgi trafficking > vesicle tethering > TRAPP-II complex-specific components > component TRS120/VAN4

Organism: Vaccinium macrocarpon
Source: MapMan bin assignment (PLAZA 5.0)

Genes assigned to this bin (1):
- vmacro22576

Identifier: 22.3.4.6.1
Parent bin: Vesicle trafficking > post-Golgi trafficking > vesicle tethering > TRAPP-II complex-specific components
